# D-Amino acid metabolism - Corynebacterium canis
KEGG pathway ccaw00470
Organism: Corynebacterium canis (Prokaryotes > Bacteria > Actinomycetota > Corynebacterium)
Projected from a reference pathway through KEGG orthologs, so not all of it need apply to this organism.
Class: Metabolism > Metabolism of other amino acids

## Reactions
* L-Alanine <=> D-Alanine (R00401, EC 5.1.1.1). Catalysed by alanine racemase: alr (CCANI_02215).
* D-Alanine => D-Alanyl-D-alanine. ATP + 2 D-Alanine <=> ADP + Orthophosphate + D-Alanyl-D-alanine (R01150, EC 6.3.2.4). Catalysed by D-alanine-D-alanine ligase: ddl (CCANI_06240).
* D-Glutamine => D-Glutamate. D-Glutamine + H2O <=> D-Glutamate + Ammonia (R01579, EC 3.5.1.2). Catalysed by phosphoribosylformylglycinamidine synthase subunit PurQ / glutaminase: purQ (CCANI_11810).
* D-Glutamate => UDP-N-acetylmuramoyl-L-alanyl-D-glutamate. ATP + UDP-N-acetylmuramoyl-L-alanine + D-Glutamate <=> ADP + Orthophosphate + UDP-N-acetylmuramoyl-L-alanyl-D-glutamate (R02783, EC 6.3.2.9). Catalysed by UDP-N-acetylmuramoylalanine--D-glutamate ligase: murD (CCANI_09665).
* L-Glutamate <=> D-Glutamate (R00260, EC 5.1.1.3). Catalysed by glutamate racemase: murI (CCANI_11340).
* LL-2,6-Diaminoheptanedioate <=> meso-2,6-Diaminoheptanedioate (R02735, EC 5.1.1.7). Catalysed by diaminopimelate epimerase: dapF (CCANI_08480).
* meso-2,6-Diaminoheptanedioate => L-Lysine. meso-2,6-Diaminoheptanedioate <=> L-Lysine + CO2 (R00451, EC 4.1.1.20). Catalysed by diaminopimelate decarboxylase: lysA (CCANI_05550).
